Organism: Halomonas icarae. Proteins placed by automatic annotation (unreviewed entries).

Sub-pathway: 5-phospho-alpha-D-ribose 1-diphosphate from D-ribose 5-phosphate (route I)
Step 1 of 1: ribose-phosphate diphosphokinase (EC 2.7.6.1). Genes: prs (GRB80_02865, A0A7X4VZ92)
  D-ribose 5-phosphate + ATP = 5-phospho-alpha-D-ribose 1-diphosphate + AMP + H(+) [RHEA:15609]

Not placed at a step:
Member: phosphopentomutase (EC 5.4.2.7). Genes: deoB (GRB80_00035, A0A7X5AKZ8)
  alpha-D-ribose 1-phosphate = D-ribose 5-phosphate [RHEA:18793]
  2-deoxy-alpha-D-ribose 1-phosphate = 2-deoxy-D-ribose 5-phosphate [RHEA:27658]

Pathway: 5-phospho-alpha-D-ribose 1-diphosphate biosynthesis (metabolic intermediate biosynthesis) in Halomonas icarae.
